Organism: Plasmodium vinckei petteri. Proteins placed by automatic annotation (unreviewed entries).

Sub-pathway: alpha-D-mannose 1-phosphate from D-fructose 6-phosphate
Step 2 of 2: phosphomannomutase (EC 5.4.2.8). Genes: PVPCR_1305760 (A0A6V7TCZ8)
  alpha-D-mannose 1-phosphate = D-mannose 6-phosphate [RHEA:11140]

Not placed at a step:
Other members. Genes: PVPCR_1202960 (W7AKP9), PVPCR_1002700 (W7AYS9)

Pathway: GDP-alpha-D-mannose biosynthesis (nucleotide-sugar biosynthesis) in Plasmodium vinckei petteri.
